Glyoxylate and dicarboxylate metabolism in Pantoea deleyi

Class: Carbohydrate metabolism. Proteins placed by automatic annotation (unreviewed entries).

Member: 2-dehydro-3-deoxy-phosphogluconate aldolase (EC 4.1.2.14). Genes: FJW01_01300 (A0A506QQI0)
  2-dehydro-3-deoxy-6-phospho-D-gluconate = D-glyceraldehyde 3-phosphate + pyruvate [RHEA:17089]
